sucrose degradation V (sucrose alpha-glucosidase) in Ectocarpus crouaniorum
Subsystem of 16bestgem Ectocarpus crouaniorum 2c MALE, a genome-scale metabolic model of Ectocarpus crouaniorum. It holds 3 reactions and 16 genes.

1. D-Fructose 1-phosphate D-glyceraldehyde-3-phosphate-lyase
   β-D-fructofuranose 1-phosphate <=> glycerone phosphate + D-glyceraldehyde  (cytosol)
   Genes: (E_crouaniorum_2c_M_contig33_10023_1) or (E_crouaniorum_2c_M_contig4_12145_1) or (E_crouaniorum_2c_M_contig59_15190_1) or (E_crouaniorum_2c_M_contig23_7129_1) or (E_crouaniorum_2c_M_contig20_5920_1) or (E_crouaniorum_2c_M_contig28_8361_1) or (E_crouaniorum_2c_M_contig10_958_1) or (E_crouaniorum_2c_M_contig4_11742_1) or (E_crouaniorum_2c_M_contig28_8338_1) or (E_crouaniorum_2c_M_contig4_11742_1 and E_crouaniorum_2c_M_contig59_15190_1) or (E_crouaniorum_2c_M_contig20_6017_1) or (E_crouaniorum_2c_M_contig25_7524_1)

2. D-Glyceraldehyde-3-phosphate ketol-isomerase
   D-glyceraldehyde 3-phosphate <=> glycerone phosphate  (cytosol)
   Genes: (E_crouaniorum_2c_M_contig25_7461_1) or (E_crouaniorum_2c_M_contig17_3785_1) or (E_crouaniorum_2c_M_contig3_9284_1) or (E_crouaniorum_2c_M_contig3_9114_1)

3. ATP:D-glyceraldehyde 3-phosphotransferase
   D-glyceraldehyde + ATP => H+ + D-glyceraldehyde 3-phosphate + ADP  (cytosol)
   Genes: E_crouaniorum_2c_M_contig24_7406_1